Organism: Cardinalis cardinalis. Proteins placed by automatic annotation (unreviewed entries).

Member: small monomeric GTPase (EC 3.6.5.2). Genes: Rab40c (CARCAR_R03295, A0A7K5MMH3)
  GTP + H2O = GDP + phosphate + H(+) [RHEA:19669]
Other members. Genes: Asb2 (CARCAR_R01154, A0A7K5LTI2), March4 (CARCAR_R04109, A0A7K5LTY8), Dtx3l_0 (CARCAR_R04609, A0A7K5LUH8), Mylip (CARCAR_R07781, A0A7K5LUX3), Asb10 (CARCAR_R13592, A0A7K5LV14), Ddb1 (CARCAR_R03203, A0A7K5LV63), Asb4 (CARCAR_R13566, A0A7K5LVR6), Prpf19 (CARCAR_R03201, A0A7K5LW36), Asb1 (CARCAR_R08543, A0A7K5LW69), Rnf114 (CARCAR_R01041, A0A7K5LWA5), Cul4b (CARCAR_R13230, A0A7K5LWR3), Asb3 (CARCAR_R06511, A0A7K5LX23), Nedd4 (CARCAR_R06429, A0A7K5LX81), Rnf138 (CARCAR_R07962, A0A7K5LXI2), Dtx4 (CARCAR_R04921, A0A7K5LXK0), Socs5 (CARCAR_R13410, A0A7K5LYF6), Klhl21 (CARCAR_R11997, A0A7K5LYJ2), Rnf166 (CARCAR_R06764, A0A7K5LYK9), Dtx1 (CARCAR_R12614, A0A7K5LYR5), Wsb2 (CARCAR_R12613, A0A7K5LYR6), Cul4a (CARCAR_R07884, A0A7K5LYV8), March11 (CARCAR_R07018, A0A7K5LZG5), Asb14 (CARCAR_R08843, A0A7K5LZL1), Asb6 (CARCAR_R02878, A0A7K5M030), Asb8 (CARCAR_R09718, A0A7K5M1Q3), Spop (CARCAR_R11483, A0A7K5M234), Socs1_1 (CARCAR_R03071, A0A7K5M2L0), Asb11 (CARCAR_R04747, A0A7K5M3D7), Asb5 (CARCAR_R06898, A0A7K5M3J8), Dtx3l_1 (CARCAR_R06448, A0A7K5M3S9), Cblb (CARCAR_R07118, A0A7K5M3V9), Cbll1 (CARCAR_R10872, A0A7K5M3Y5), Ubr1 (CARCAR_R06934, A0A7K5M466), Cul1 (CARCAR_R03379, A0A7K5M4E2), Uba6 (CARCAR_R05937, A0A7K5M4N5), Fbxo32 (CARCAR_R10580, A0A7K5M590), Rnf146 (CARCAR_R07838, A0A7K5M5N1), Hectd1 (CARCAR_R14146, A0A7K5M6E3), Sh3rf1 (CARCAR_R12410, A0A7K5M7W1), Siah3 (CARCAR_R06330, A0A7K5M8B8), Znrf3 (CARCAR_R12331, A0A7K5M8T2), Fbxo43 (CARCAR_R07469, A0A7K5M8Y4), Hecw1 (CARCAR_R02028, A0A7K5M9C7), Socs3 (CARCAR_R13479, A0A7K5M9Z3), Asb7 (CARCAR_R13263, A0A7K5MA10), Ube4a (CARCAR_R06069, A0A7K5MA14), Anapc2 (CARCAR_R08274, A0A7K5MAP6), Spsb1 (CARCAR_R04572, A0A7K5MAU8), Klhl25 (CARCAR_R06337, A0A7K5MB28), Ube4b (CARCAR_R04568, A0A7K5MB83), Traf6 (CARCAR_R03982, A0A7K5MBT6), Fbxo5 (CARCAR_R02363, A0A7K5MC02), Klhl22 (CARCAR_R02981, A0A7K5MCR1), Rnf182_0 (CARCAR_R02015, A0A7K5MCS8), Siah1 (CARCAR_R11948, A0A7K5MCW8), Asb12 (CARCAR_R13870, A0A7K5MD63), Cul3 (CARCAR_R03079, A0A7K5ME09), Rnf185 (CARCAR_R02967, A0A7K5ME61), Fbxo45 (CARCAR_R07348, A0A7K5MFA2), Socs4 (CARCAR_R00763, A0A7K5MGP4), Anapc16 (CARCAR_R07112, A0A7K5MHG7), Spsb3 (CARCAR_R13988, A0A7K5MHZ7), Ubr2 (CARCAR_R02172, A0A7K5MJ06), Rnf2 (CARCAR_R08048, A0A7K5MJ25), Rnf182_1 (CARCAR_R08990, A0A7K5MJ68), Dcaf13 (CARCAR_R14043, A0A7K5MJA7), Klhl36 (CARCAR_R08159, A0A7K5MJC3), Klhl3 (CARCAR_R05543, A0A7K5MJV8), Mkrn1 (CARCAR_R12338, A0A7K5MK26), Neurl2 (CARCAR_R07751, A0A7K5MKC0), Mib1 (CARCAR_R01626, A0A7K5ML06), Socs7 (CARCAR_R07236, A0A7K5ML78), Ubac1 (CARCAR_R01027, A0A7K5MLK0), Ltn1_1 (CARCAR_R05443, A0A7K5MNI5), Itch (CARCAR_R05269, A0A7K5MP64), Ltn1_0 (CARCAR_R05442, A0A7K5MP67), Crbn (CARCAR_R11290, A0A7K5MPA0), Fbxo31 (CARCAR_R12584, A0A7K5MQK0), Kctd21 (CARCAR_R00889, A0A7K5MQK7), Cbl (CARCAR_R11057, A0A7K5MRU7), Wsb1 (CARCAR_R00185, A0A7K5MSF4), Sh3rf3 (CARCAR_R11913, A0A7K5MSF9), Fbxo25 (CARCAR_R05576, A0A7K5MSH1), Trip12 (CARCAR_R02238, A0A7K5MSP0), Rad18 (CARCAR_R09598, A0A7K5MUQ4), Cish (CARCAR_R13837, A0A7K5MV41), Spsb4 (CARCAR_R02414, A0A7K5MVH0), Socs6 (CARCAR_R13171, A0A7K5MVT6), Smurf1 (CARCAR_R11907, A0A7K5MVU9), Dtx2 (CARCAR_R12213, A0A7K5MVV2), Rnf43 (CARCAR_R04520, A0A7K5MWB7), Klhl15 (CARCAR_R02164, A0A7K5MXG0), Uhrf1 (CARCAR_R12522, A0A7K5MYP7), Nedd4l (CARCAR_R04059, A0A7K5MYS3), Rnf152 (CARCAR_R02724, A0A7K5MZF2)

Pathway: protein ubiquitination (protein modification) in Cardinalis cardinalis.
